UDP-alpha-D-glucuronate biosynthesis in Cytobacillus praedii

Class: Nucleotide-sugar biosynthesis. Proteins placed by automatic annotation (unreviewed entries).

Sub-pathway: UDP-alpha-D-glucuronate from UDP-alpha-D-glucose
Step 1 of 1: UDP-glucose 6-dehydrogenase (EC 1.1.1.22). Genes: E0Y62_23515 (A0A4R1ATK4)
  UDP-alpha-D-glucose + 2 NAD(+) + H2O = UDP-alpha-D-glucuronate + 2 NADH + 3 H(+) [RHEA:23596]
